Organism: Ceratophyllum demersum
Source: MapMan bin assignment (PLAZA 5.0)

Genes assigned to this bin (5):
CDE10G0053, CDE10G0101, CDE10G0701, CDE10G1077, CDE10G1099

MapMan bin: RNA processing > RNA surveillance > mRNA deadenylation-dependent decay > mRNA deadenylation > CCR4-NOT complex > deadenylase component CCR4
Identifier: 16.4.2.1.2.1
Parent bin: RNA processing > RNA surveillance > mRNA deadenylation-dependent decay > mRNA deadenylation > CCR4-NOT complex
